UMP biosynthesis via salvage pathway in Achromobacter insolitus

Class: Pyrimidine metabolism. Proteins placed by automatic annotation (unreviewed entries).

Sub-pathway: UMP from uracil
Step 1 of 1: uracil phosphoribosyltransferase (EC 2.4.2.9). Genes: upp (LMG6000_01699, A0A6S7F7Y2)
  UMP + diphosphate = 5-phospho-alpha-D-ribose 1-diphosphate + uracil [RHEA:13017]
